# UBL3
Organism: Homo sapiens

Predicted complexes listed under this subunit:
UBL3, KIT, MOSPD1, EDAR [hu.MAP3]
UBL3, KIT, ZNF268, MOSPD1, EDAR [hu.MAP3]
OR2A4, UBL3, HPGD, EPHX2, PTK6, CYB5R2, TPRG1, KCTD4, SLC6A14 [hu.MAP3]